Streptomyces luomodiensis SCA4-21
=================================

Carbohydrate-active enzymes of this genome, by CAZy family (locus or protein name [GenBank protein]).
Taxonomy ID: 3026192
Lineage: cellular organisms; Bacteria; Bacillati; Actinomycetota; Actinomycetes; Kitasatosporales; Streptomycetaceae; Streptomyces
Glycoside Hydrolases (GH) in 155 proteins; GlycosylTransferases (GT) in 76 proteins; Polysaccharide Lyases (PL) in 11 proteins; Carbohydrate Esterases (CE) in 17 proteins; Auxiliary Activitys (AA) in 6 proteins; Carbohydrate-Binding Modules (CBM) in 41 proteins

GH1
  PS467_16070 [WNE96737.1]
  PS467_08040 [WNE95303.1]
GH2
  PS467_04955 [WNE94732.1]
  PS467_00530 [WNE93920.1]
  PS467_41270 [WNF01312.1]
  PS467_34645 [WNF00095.1]
  PS467_36310 [WNF00404.1]
  PS467_37125 [WNF01823.1]
  PS467_41350 [WNF01859.1]
GH2+CBM42
  PS467_35165 [WNF01803.1]
GH3
  PS467_02105 [WNE94199.1]
  PS467_14320 [WNE96425.1]
  PS467_27370 [WNE98791.1]
  PS467_13830 [WNE96340.1]
  PS467_04225 (BglX) [WNE94597.1]
  PS467_15765 [WNE96684.1]
  PS467_40525 [WNF01188.1]
GH3+CBM92+CBM6
  PS467_29590 [WNE99185.1]
GH4
  PS467_04845 [WNE94713.1]
  PS467_15270 [WNE96591.1]
  PS467_35125 [WNF00179.1]
GH5
  PS467_19895 [WNE97432.1]
  PS467_16040 [WNE96732.1]
  PS467_02810 [WNE94327.1]
  PS467_34975 [WNF00150.1]
  PS467_40530 [WNF01189.1]
GH5+CBM2
  PS467_35215 [WNF00196.1]
GH6
  PS467_19905 [WNE97434.1]
  PS467_16500 [WNE96815.1]
  PS467_00915 [WNE93983.1]
  PS467_10140 [WNE95669.1]
  PS467_16045 [WNF01574.1]
  PS467_28970 [WNE99076.1]
GH8
  PS467_19970 [WNE97446.1]
GH9
  PS467_35430 [WNF00238.1]
GH10+CBM13
  PS467_08785 [WNE95438.1]
GH10+CBM2
  PS467_34950 [WNF00145.1]
GH11
  PS467_21940 [WNE97805.1]
GH12
  PS467_29615 [WNE99190.1]
GH13
  PS467_12830 [WNE96160.1]
  PS467_12805 [WNE96155.1]
  PS467_28425 [WNE98976.1]
  PS467_28420 (TreS) [WNE98975.1]
  PS467_35445 [WNF00241.1]
  PS467_30990 (TreY) (fragment) [WNE99445.1]
GH15
  PS467_11045 [WNE95828.1]
  PS467_10650 [WNE95759.1]
  PS467_36945 [WNF00523.1]
GH16
  PS467_04665 [WNE94679.1]
  PS467_28405 [WNE98973.1]
  PS467_34635 [WNF00093.1]
  PS467_38445 [WNF00796.1]
GH18
  PS467_08290 [WNE95351.1]
  PS467_26235 [WNE98580.1]
  PS467_16080 [WNE96739.1]
  PS467_26440 [WNE98618.1]
  PS467_34540 [WNF00078.1]
  PS467_28375 [WNE98967.1]
GH20
  PS467_15920 [WNE96711.1]
  PS467_16905 [WNE96888.1]
  PS467_18280 [WNE97138.1]
GH23
  PS467_22700 [WNE97931.1]
  PS467_13525 [WNE96285.1]
GH25
  PS467_27665 [WNE98840.1]
GH26
  PS467_00570 [WNF01421.1]
GH27+CBM13
  PS467_00950 [WNF01422.1]
GH30
  PS467_24805 [WNE98319.1]
  PS467_22955 [WNE97978.1]
  PS467_13935 [WNE96360.1]
GH31
  PS467_17035 (YicI) [WNE96913.1]
  PS467_06595 [WNE95038.1]
GH33
  PS467_05270 [WNE94792.1]
  PS467_12965 [WNE96184.1]
  PS467_38500 [WNF00807.1]
  PS467_32035 [WNE99634.1]
GH35
  PS467_39220 [WNF00944.1]
GH36
  PS467_01965 [WNE94172.1]
  PS467_00535 [WNE93921.1]
GH38
  PS467_41355 [WNF01860.1]
  PS467_40550 [WNF01192.1]
  PS467_31175 [WNE99479.1]
GH42
  PS467_29610 [WNE99189.1]
GH43
  PS467_07675 [WNE95237.1]
  PS467_02885 [WNE94342.1]
  PS467_35155 [WNF00185.1]
GH43+CBM13
  PS467_02835 [WNE94332.1]
GH43+CBM91
  PS467_35530 [WNF01807.1]
  PS467_36320 [WNF00406.1]
GH43+CBMnc+CBM42
  PS467_02610 [WNE94294.1]
GH43+GH43
  PS467_02845 [WNE94334.1]
  PS467_02840 [WNE94333.1]
GH44+CBM2
  PS467_36180 [WNF00379.1]
GH46
  PS467_33165 [WNE99833.1]
GH51
  PS467_13910 [WNE96356.1]
  PS467_34245 [WNF00024.1]
  PS467_34325 [WNF00040.1]
GH55
  PS467_04295 [WNE94610.1]
GH63
  PS467_14435 (fragment) [WNE96446.1]
GH64
  PS467_10655 [WNE95760.1]
  PS467_36420 [WNF00423.1]
GH65
  PS467_02765 [WNE94319.1]
  PS467_04945 [WNE94730.1]
GH67
  PS467_01400 [WNE94065.1]
GH74
  PS467_33310 [WNF01778.1]
GH76
  PS467_36425 [WNF00424.1]
  PS467_35160 [WNF00186.1]
GH77
  PS467_15225 (MalQ) [WNE96583.1]
GH78
  PS467_02650 [WNE94300.1]
GH85
  PS467_40520 [WNF01187.1]
GH87
  PS467_08305 [WNE95353.1]
GH87+CBM32
  PS467_35440 [WNF00240.1]
GH89+CBM108
  PS467_12790 [WNE96153.1]
GH92
  PS467_04735 [WNE94693.1]
  PS467_36910 [WNF00516.1]
  PS467_30695 [WNE99395.1]
GH93
  PS467_13405 [WNE96261.1]
  PS467_37250 [WNF00576.1]
GH93+CBM13
  PS467_41275 [WNF01313.1]
GH95
  PS467_02990 [WNE94363.1]
GH106+CBM66+GH106
  PS467_02655 [WNE94301.1]
GH113
  PS467_36740 [WNF00482.1]
GH114
  PS467_11960 [WNE95997.1]
  PS467_35100 [WNF00174.1]
GH127
  PS467_02855 [WNE94336.1]
  PS467_40885 [WNF01255.1]
GH128
  PS467_36255 [WNF00394.1]
GH146
  PS467_02830 [WNE94331.1]
  PS467_02660 [WNE94302.1]
  PS467_40880 [WNF01254.1]
GH154
  PS467_05200 [WNE94778.1]
  PS467_38640 [WNF00834.1]
GH172
  PS467_37870 [WNF00692.1]
GH178
  PS467_13235 [WNE96232.1]
GHnc
  PS467_25545 [WNE98455.1]
  PS467_09280 [WNE95522.1]
  PS467_26955 [WNE98716.1]
  PS467_11705 [WNE95948.1]
  PS467_02645 [WNE94299.1]
  PS467_10800 [WNE95783.1]
  PS467_36250 [WNF00393.1]
GHnc+CBM50
  PS467_03475 [WNE94454.1]
  PS467_17705 [WNE97036.1]
  PS467_17710 [WNE97037.1]
  PS467_03645 [WNE94486.1]
GT1
  PS467_00020 (fragment) [WNE93845.1]
  PS467_19575 [WNE97372.1]
  PS467_16155 [WNE96751.1]
  PS467_05995 [WNE94929.1]
  PS467_32220 [WNE99665.1]
GT2
  PS467_06140 [WNE94957.1]
  PS467_20630 [WNE97564.1]
  PS467_19470 [WNE97354.1]
  PS467_17215 [WNE96944.1]
  PS467_06145 [WNE94958.1]
  PS467_17470 [WNE96991.1]
  PS467_17220 [WNE96945.1]
  PS467_00520 [WNE93918.1]
  PS467_03780 [WNE94510.1]
  PS467_17225 [WNE96946.1]
  PS467_00150 [WNE93867.1]
  PS467_06185 [WNE94965.1]
  PS467_19920 [WNE97437.1]
  PS467_00135 [WNE93864.1]
  PS467_07005 [WNE95115.1]
  PS467_18075 [WNE97101.1]
  PS467_10135 [WNE95668.1]
  PS467_39810 [WNF01056.1]
  PS467_34305 [WNF00036.1]
  PS467_34565 [WNF01793.1]
  PS467_34435 [WNF00060.1]
  PS467_30890 [WNE99426.1]
  PS467_36730 [WNF00480.1]
  PS467_34320 [WNF00039.1]
GT4
  PS467_06760 [WNE95067.1]
  PS467_19525 (MshA) [WNE97364.1]
  PS467_24205 [WNE98206.1]
  PS467_10080 [WNE95659.1]
  PS467_10565 [WNE95744.1]
  PS467_26940 [WNE98713.1]
  PS467_12405 [WNE96079.1]
  PS467_06165 [WNE94962.1]
  PS467_04705 [WNE94687.1]
  PS467_10660 [WNE95761.1]
  PS467_10130 [WNE95667.1]
  PS467_13245 [WNE96234.1]
  PS467_06755 [WNE95066.1]
  PS467_33720 [WNE99927.1]
  PS467_32675 [WNE99749.1]
  PS467_39565 [WNF01009.1]
  PS467_09170 [WNF01484.1]
GT9
  PS467_06150 [WNE94959.1]
  PS467_06175 [WNE94964.1]
GT20
  PS467_18995 [WNE97268.1]
GT28
  PS467_12165 (MurG) [WNE96034.1]
  PS467_25795 [WNE98499.1]
  PS467_37300 [WNF01827.1]
GT32+GT2+GT62
  PS467_39800 [WNF01054.1]
GT35
  PS467_28450 (GlgP) (fragment) [WNE98980.1]
GT39
  PS467_25525 [WNE98451.1]
GT51
  PS467_20205 [WNE97488.1]
  PS467_16590 [WNE96830.1]
  PS467_21205 [WNE97669.1]
  PS467_04370 [WNE94625.1]
  PS467_26385 [WNE98608.1]
  PS467_30855 [WNF01741.1]
GT81
  PS467_18990 [WNE97267.1]
GT87
  PS467_24715 [WNE98302.1]
  PS467_37485 [WNF00620.1]
  PS467_13335 (fragment) [WNF01539.1]
GT119
  PS467_12170 (FtsW) [WNE96035.1]
  PS467_21445 [WNE97715.1]
  PS467_15030 (RodA) [WNF01558.1]
GTnc
  PS467_06170 [WNE94963.1]
  PS467_13070 [WNE96204.1]
  PS467_17410 [WNE96979.1]
  PS467_32960 [WNF01771.1]
PL1
  PS467_02040 [WNE94187.1]
  PS467_11250 [WNE95866.1]
PL3
  PS467_28435 [WNE98978.1]
PL7
  PS467_38035 (fragment) [WNF00724.1]
PL8
  PS467_36370 [WNF00415.1]
PL9
  PS467_11240 [WNE95864.1]
PL11
  PS467_28440 [WNE98979.1]
PL26
  PS467_33655 [WNE99917.1]
PL31
  PS467_11675 (fragment) [WNE95942.1]
PL42
  PS467_34720 [WNF00107.1]
CE1
  PS467_00935 [WNE93985.1]
  PS467_39510 [WNF01000.1]
CE4
  PS467_11245 [WNE95865.1]
  PS467_34945 [WNF00144.1]
  PS467_37315 [WNF00588.1]
  PS467_38470 (PuuE) [WNF00801.1]
CE4+GT2
  PS467_18225 [WNE97128.1]
  PS467_26430 [WNF01689.1]
CE7
  PS467_02880 [WNE94341.1]
CE8
  PS467_03380 [WNE94437.1]
CE9
  PS467_19020 (NagA) [WNE97272.1]
CE12
  PS467_11255 [WNE95867.1]
CE14
  PS467_26080 (McA) [WNE98552.1]
  PS467_08350 [WNE95361.1]
  PS467_26730 (MshB) [WNE98674.1]
CE15
  PS467_38910 [WNF00885.1]
CEnc+CEnc
  PS467_32750 [WNE99763.1]
AA10
  PS467_16460 [WNE96809.1]
  PS467_03195 [WNE94402.1]
  PS467_10400 [WNE95716.1]
  PS467_08485 [WNF01480.1]
  PS467_09035 [WNF01482.1]
AA10+CBM2
  PS467_30985 [WNE99444.1]
CBM2
  PS467_14295 [WNF01546.1]
CBM2+GH48
  PS467_16035 [WNE96731.1]
CBM6
  PS467_32105 [WNE99647.1]
CBM12+GH19
  PS467_33150 [WNE99830.1]
CBM13
  PS467_25995 [WNE98536.1]
  PS467_39400 [WNF00978.1]
CBM13+GH62
  PS467_08790 [WNE95439.1]
CBM16+GH18
  PS467_26240 [WNE98581.1]
CBM32+CBM32+CBM32+GH87
  PS467_39330 [WNF00965.1]
CBM32+CBM32+GH87
  PS467_39325 [WNF00964.1]
CBM32+GH92+CBM32
  PS467_30710 [WNE99398.1]
CBM32+PL7
  PS467_38030 [WNF00723.1]
CBM35
  PS467_19035 [WNE97275.1]
CBM48+GH13
  PS467_30995 (GlgX) [WNE99446.1]
  PS467_30975 (TreZ) [WNE99442.1]
  PS467_28410 (GlgB) [WNF01716.1]
  PS467_28595 (GlgX) [WNF01719.1]
CBM50
  PS467_09375 [WNE95537.1]
  PS467_40095 [WNF01110.1]